Glutathione biosynthesis in Aquabacterium lacunae

Class: Sulfur metabolism. Proteins placed by automatic annotation (unreviewed entries).

Sub-pathway: glutathione from L-cysteine and L-glutamate
Step 1 of 2: glutamate--cysteine ligase (EC 6.3.2.2). Genes: gshA (EYS42_16520, A0A4Q9H106)
  L-cysteine + L-glutamate + ATP = gamma-L-glutamyl-L-cysteine + ADP + phosphate + H(+) [RHEA:13285]
Step 2 of 2: glutathione synthase (EC 6.3.2.3). Genes: gshB (EYS42_03155, A0A4Q9H6A6)
  gamma-L-glutamyl-L-cysteine + glycine + ATP = glutathione + ADP + phosphate + H(+) [RHEA:13557]
